Gluconeogenesis in Pasteurella testudinis DSM 23072

Class: Carbohydrate biosynthesis. Proteins placed by automatic annotation (unreviewed entries).

Member: glucose-6-phosphate isomerase (EC 5.3.1.9). Genes: pgi (SAMN05660772_02471, A0A1W1UX26)
  alpha-D-glucose 6-phosphate = beta-D-fructose 6-phosphate [RHEA:11816]
Member: triose-phosphate isomerase (EC 5.3.1.1). Genes: tpiA (SAMN05660772_02234, A0A1W1UQ66)
  D-glyceraldehyde 3-phosphate = dihydroxyacetone phosphate [RHEA:18585]
Member: phosphoenolpyruvate carboxykinase (ATP) (EC 4.1.1.49). Genes: pckA (SAMN05660772_02402, A0A1W1UVH8)
  oxaloacetate + ATP = phosphoenolpyruvate + ADP + CO2 [RHEA:18617]
